Organism: Cryobacterium psychrophilum. Proteins placed by automatic annotation (unreviewed entries).

Sub-pathway: D-glyceraldehyde 3-phosphate and beta-D-fructose 6-phosphate from D-ribose 5-phosphate and D-xylulose 5-phosphate (non-oxidative stage)
Step 2 of 3: transaldolase (EC 2.2.1.2). Genes: tal (E3T53_04970, A0A4Y8KQW1)
  D-sedoheptulose 7-phosphate + D-glyceraldehyde 3-phosphate = D-erythrose 4-phosphate + beta-D-fructose 6-phosphate [RHEA:17053]

Sub-pathway: D-ribulose 5-phosphate from D-glucose 6-phosphate (oxidative stage)
Step 1 of 3: glucose-6-phosphate dehydrogenase (NADP(+)) (EC 1.1.1.49); glucose-6-phosphate dehydrogenase [NAD(P)(+)] (EC 1.1.1.363). Genes: zwf (E3T53_04960, A0A4Y8KSN3)
  D-glucose 6-phosphate + NADP(+) = 6-phospho-D-glucono-1,5-lactone + NADPH + H(+) [RHEA:15841]
Step 2 of 3: 6-phosphogluconolactonase (EC 3.1.1.31). Genes: pgl (E3T53_04950, A0A4Y8KU12)
  6-phospho-D-glucono-1,5-lactone + H2O = 6-phospho-D-gluconate + H(+) [RHEA:12556]
Step 3 of 3: phosphogluconate dehydrogenase (NADP(+)-dependent, decarboxylating) (EC 1.1.1.44). Genes: gndA (E3T53_15230, A0A4Y8KK79)
  6-phospho-D-gluconate + NADP(+) = D-ribulose 5-phosphate + CO2 + NADPH [RHEA:10116]

Pathway: pentose phosphate pathway (carbohydrate degradation) in Cryobacterium psychrophilum.
